One subsystem of Gut microbiome atlas model msp_0404, a genome-scale metabolic model of unclassified Clostridiales 5 (metagenomic species pangenome msp_0404): 34 reactions.
The model file names no subsystems; reactions are grouped by the subsystem or pathway that their identifiers have in BiGG, VMH, KEGG or MetaCyc, so a group may be only a fragment of its pathway.

- Acetyl-CoA + L-Serine => CoA + O-Acetyl-L-serine in the cytosol. serine O-acetyltransferase (EC 2.3.1.30), no gene assigned.
- H2S + O-Acetyl-L-serine => Acetate + H+ + L-Cysteine in the cytosol. O3-Acetyl-L-serine acetate-lyase (adding hydrogen sulfide) (EC 2.5.1.47, 2.5.1.65, 4.2.99.8), no gene assigned.
- L-Cysteine + O-Acetyl-L-homoserine <=> Acetate + Cystathionine in the cytosol. O-Acetyl-L-homoserine succinate-lyase (adding cysteine) (EC 2.5.1.49, 4.2.99.9), no gene assigned.
- H2O + L-Cysteine => NH3 + Pyruvate + H2S in the cytosol. L-Cysteine L-homocysteine-lyase (deaminating) (EC 4.1.99.1, 4.4.1.1, 4.4.1.8), no gene assigned.
- H2O + L-Cystine <=> NH3 + Pyruvate + Thiocysteine in the cytosol. L-Cystine Lysteine-lyase (deaminating) (EC 4.4.1.1, 4.4.1.8), no gene assigned.
- H2S + O-Acetyl-L-homoserine => Acetate + H+ + Homocysteine in the cytosol. O-Acetyl-L-homoserine acetate-lyase (adding methanethiol) (EC 2.5.1.49, 4.2.99.8, 4.2.99.10), no gene assigned.
- 5-Methyltetrahydrofolate + Homocysteine => L-Methionine + Tetrahydrofolate in the cytosol. 5-Methyltetrahydrofolate:L-homocysteine S-methyltransferase (EC 2.1.1.13, 2.1.1.14), no gene assigned.
- H2O + ATP + L-Methionine <=> Phosphate + PPi + S-Adenosyl-L-methionine in the cytosol. ATP:L-methione S-adenosyltransferase (EC 2.5.1.6), no gene assigned.
- S-Adenosyl-L-methionine + H+ => CO2 + S-Adenosylmethioninamine in the cytosol. S-Adenosyl-L-methionine carboxy-lyase (EC 4.1.1.50), no gene assigned.
- Putrescine + S-Adenosylmethioninamine => H+ + 5-Methylthioadenosine + Spermidine in the cytosol. S-Adenosylmethioninamine:putrescine 3-aminopropyltransferase (EC 2.5.1.16), no gene assigned.
- Phosphate + H+ + 5-Methylthioadenosine <=> Adenine + methylthioribose-1-phosphate in the cytosol. 5'-Methylthioadenosine:orthophosphate (EC 2.4.2.28), no gene assigned.
- H2O + S-Adenosyl-homocysteine <=> Adenine + S-Ribosylhomocysteine in the cytosol. S-Adenosyl-L-homocysteine homocysteinylribohydrolase (EC 3.2.2.9), no gene assigned.
- methylthioribose-1-phosphate <=> methylthioribulose-1-phosphate in the cytosol. 5-Methylthio-5-deoxy-D-ribose-1-phosphate ketol-isomerase (EC 5.3.1.23), no gene assigned.
- methylthioribulose-1-phosphate => H2O + 2,3-diketo5-methylthio-1-phosphopentane in the cytosol. S-Methyl-5-thio-D-ribulose-1-phosphate hydro-lyase (EC 4.2.1.109), no gene assigned.
- 2,3-diketo5-methylthio-1-phosphopentane <=> H+ + 2-Hydroxy-3-keto-5-methylthiopentenyl-1-phosphate in the cytosol. 2,3-diketo-5-methylthiopentyl-1-phosphate enolase (EC 3.1.3.77), no gene assigned.
- H2O + 2-Hydroxy-3-keto-5-methylthiopentenyl-1-phosphate => Phosphate + H+ + 1,2-dihydroxy-3-keto-5-methylthiopentene in the cytosol. 2-hydroxy-3-keto-5-methylthiopentenyl-1-phosphate phophatase (EC 3.1.3.77), no gene assigned.
- O2 + 1,2-dihydroxy-3-keto-5-methylthiopentene => Formate + H+ + 4-methylthio 2-oxobutyrate in the cytosol. 1,2-dihydroxy-5-(methylthio)pent-1-en-3-one:oxygen oxidoreductase (EC 1.13.11.54), no gene assigned.
- L-Glutamate + 4-methylthio 2-oxobutyrate <=> 2-Oxoglutarate + L-Methionine in the cytosol. 2-keto-4-methylthiobutyrate transamination (EC 2.6.1.5, 2.6.1.57), no gene assigned.
- 2-Oxoglutarate + L-Cysteine <=> L-Glutamate + Mercaptopyruvate in the cytosol. L-Cysteine:2-oxoglutarate aminotransferase (EC 2.6.1.3, 2.6.1.1), no gene assigned.
- 2-Oxoglutarate + L-Cysteate <=> L-Glutamate + 3-Sulfopyruvate in the cytosol. L-Cysteate:2-oxoglutarate aminotransferase (EC 2.6.1.1), no gene assigned.
- L-Glutamate + 3-Sulfinopyruvate => 2-Oxoglutarate + 3-Sulfinoalanine in the cytosol. 3-Sulfino-L-alanine:2-oxoglutarate aminotransferase (EC 2.6.1.1), no gene assigned.
- NADH + H+ + 3-Sulfopyruvate => NAD + (2R)-3-Sulfolactate in the cytosol. (R)-2-hydroxyacid:NAD+ oxidoreductase (EC 1.1.1.272), no gene assigned.
- NADH + H+ + Mercaptopyruvate => NAD + 3-Mercaptolactate in the cytosol. 3-Mercaptolactate:NAD+ oxidoreductase (EC 1.1.1.27), no gene assigned.
- H2O + L-Methionine <=> NH3 + 2-Oxobutyrate + MTTL in the cytosol. L-Methionine methanethiol-lyase (deaminating) (EC 4.4.1.11), no gene assigned.
- Spermidine + S-Adenosylmethioninamine => H+ + 5-Methylthioadenosine + Spermine in the cytosol. S-Adenosylmethioninamine:putrescine 3-aminopropyltransferase (EC 2.5.1.16, 2.5.1.22), no gene assigned.
- S-Adenosyl-L-methionine + DNA cytosine => S-Adenosyl-homocysteine + H+ + DNA 5-methylcytosine in the cytosol. S-Adenosyl-L-methionine:DNA (cytosine-5-)-methyltransferase (EC 2.1.1.37), no gene assigned.
- H2S + O-Succinyl-L-homoserine => Succinate + H+ + Homocysteine in the cytosol. O-Succinyl-L-homoserine succinate-lyase (adding cysteine) (EC 2.5.1.48, 4.2.99.9, 2.5.1.-), no gene assigned.
- O2 + L-Cysteine => H+ + 3-Sulfinoalanine in the cytosol. L-Cysteine:oxygen oxidoreductase (EC 1.13.11.20), no gene assigned.
- L-Serine <=> H2O + Dehydroalanine in the cytosol. L-Serine hydro-lyase (deaminating) (EC 4.3.1.17), no gene assigned.
- Acetyl-CoA + L-Homoserine => CoA + O-Acetyl-L-homoserine in the cytosol. Acetyl-CoA:L-homoserine O-acetyltransferase (EC 2.3.1.31), no gene assigned.
- H2S2O3 + O-Acetyl-L-homoserine + trdrd => Acetate + Sulfite + Homocysteine + trdox in the cytosol. O-Acetyl-L-homoserine acetate-lyase (adding methanethiol) (EC 2.5.1.49), no gene assigned.
- Succinyl-CoA + L-Homoserine => CoA + O-Succinyl-L-homoserine in the cytosol. Succinyl-CoA:L-homoserine O-succinyltransferase (EC 2.3.1.46), no gene assigned.
- H2O + O-Succinyl-L-homoserine => NH3 + Succinate + H+ + 2-Oxobutyrate in the cytosol. O-Succinyl-L-homoserine succinate-lyase (adding cysteine) (EC 2.5.1.48, 4.2.99.9), no gene assigned.
- H2O + L-Cysteate => NH3 + Pyruvate + Sulfite in the cytosol. L-cysteate bisulfite-lyase (deaminating) (EC 4.4.1.25), no gene assigned.

Subsystem: Cysteine and methionine metabolism